Pathway: Mycolic acid biosynthesis - Catalinimonas niigatensis
KEGG pathway cnq00074
Organism: Catalinimonas niigatensis (Prokaryotes > Bacteria > Bacteroidota > Catalinimonas)
Projected from a reference pathway through KEGG orthologs, so not all of it need apply to this organism.
Only part of this genome's gene assignments is listed here.
Class: Metabolism > Lipid metabolism

Mycolic acids are alpha-alkyl, beta-hydroxy long-chain fatty acids, which are essential components of the cell walls of mycobacteria and related bacteria such as Nocardia and Rhodococcus. The structures of mycolic acids are composed of a meromycolic chain and an alpha-branch. Functional groups and carbon chain lengths vary depending on the genus, species and strain levels of bacteria. Corynebacteria also synthesize mycolic acids, called corynomycolic acids, which are shorter and less modified than mycobacterial mycolic acids. In mycobacteria, the biosynthetic pathway starts with de novo synthesis and elongation of fatty acids by FAS I and FAS II, respectively. FAS II products undergo further elongation, desaturation and modification to produce meromycolic acids, while carboxylation of very-long-chain acyl-CoA further elongated by FAS I yields carboxyacyl-CoA (alpha-branch). Mycolic beta-ketoester formed by condensation of the activated meromycolic chain and the carboxylated acyl chain, upon reduction, leads to the mature mycolate, TMM (trehalose monomycolate). Mycolyltransferase (Ag85) then catalyzes the transfer of a mycolate from TMM to the cell wall arabinogalactan and to other TMMs to form mAGP and TDM (trehalose dimycolate), respectively.

Reactions
- Malonyl-CoA + Acyl-carrier protein => Malonyl-[acyl-carrier protein]. Malonyl-CoA + Acyl-carrier protein <=> CoA + Malonyl-[acyl-carrier protein] (R01626, EC 2.3.1.39). Catalysed by [acyl-carrier-protein] S-malonyltransferase: fabD (PZB72_01915).
- Apo-[acyl-carrier protein] => Acyl-carrier protein. CoA + Apo-[acyl-carrier protein] <=> Adenosine 3',5'-bisphosphate + Acyl-carrier protein (R01625, EC 2.7.8.7). Catalysed by holo-[acyl-carrier protein] synthase: acpS (PZB72_19100).

Other genes on the map
- PZB72_29245: cyclopropane mycolic acid synthase PcaA [K26591]
